651561.15 (emmamglass/ProbioticsAndWomensHealth): Glucosinolate biosynthesis
Organism: Chryseobacterium arthrosphaerae
7 reactions and 3 genes.
The model file names no subsystems; reactions are grouped by the subsystem or pathway that their identifiers have in BiGG, VMH, KEGG or MetaCyc, so a group may be only a fragment of its pathway.
Identifiers like carh:EGY05_10960 are KEGG genes, often of other species, which seem to stand in for this genome's matching genes.

reaction | equation | compartment | EC | gene rule | PMID
L-methionine:2-oxo-acid aminotransferase | 2-Oxo acid + L-Methionine <=> 4-methylthio 2-oxobutyrate + L-Amino acid | cytosol | 2.6.1.-, 2.6.1.88 | carh:EGY05_10960 or carh:EGY05_07555 | -
2-(2'-methylthio)ethylmalate hydroxymutase | 2-(2'-Methylthio)ethylmalate <=> 3-(2'-Methylthio)ethylmalate | cytosol | 5.4.4.- | carh:EGY05_08685 | -
2-(3'-methylthio)heptylmalate hydroxymutase | 2-(7'-Methylthio)heptylmalate <=> 3-(7'-Methylthio)heptylmalate | cytosol | 5.4.4.- | carh:EGY05_08685 | -
2-(3'-methylthio)butylmalate hydroxymutase | 2-(4'-Methylthio)butylmalate <=> 3-(4'-Methylthio)butylmalate | cytosol | 5.4.4.- | carh:EGY05_08685 | -
2-(3'-methylthio)pentylmalate hydroxymutase | 2-(5'-Methylthio)pentylmalate <=> 3-(5'-Methylthio)pentylmalate | cytosol | 5.4.4.- | carh:EGY05_08685 | -
2-(3'-methylthio)hexylmalate hydroxymutase | 2-(6'-Methylthio)hexylmalate <=> 3-(6'-Methylthio)hexylmalate | cytosol | 5.4.4.- | carh:EGY05_08685 | -
2-(3'-methylthio)propylmalate hydroxymutase | 2-(3'-Methylthio)propylmalate <=> 3-(3'-Methylthio)propylmalate | cytosol | 5.4.4.- | carh:EGY05_08685 | -

Genes: carh:EGY05_10960, carh:EGY05_07555, carh:EGY05_08685